PlantSEED subsystem: Glycolysis and Gluconeogenesis

Organism: Oryza glaberrima. PlantSEED functional roles with their genes and reactions; genes were assigned by protein similarity to curated Arabidopsis enzymes.

NAD-dependent malic enzyme (EC 1.1.1.38)
  genes: ORGLA07G0123300
  NAD + L-Malate <=> NADH + CO2 + Pyruvate
Pyruvate kinase (EC 2.7.1.40)
  genes: LOC127775053 (ORGLA01G0096400), LOC127784373 (ORGLA01G0206700), ORGLA03G0151300, LOC127770362 (ORGLA04G0259700), ORGLA07G0043800, ORGLA10G0143900, LOC127754372 (ORGLA11G0028500), LOC127757842 (ORGLA12G0026400)
  ATP + Pyruvate <=> ADP + Phosphoenolpyruvate + H+
Phosphoenolpyruvate carboxylase (EC 4.1.1.31)
  genes: LOC127762280 (ORGLA01G0006700), ORGLA08G0109200, LOC127784473 (ORGLA09G0037200)
  Phosphoenolpyruvate + H2CO3 => Phosphate + Oxaloacetate
Phosphoenolpyruvate carboxykinase [ATP] (EC 4.1.1.49)
  genes: ORGLA03G0106000, ORGLA10G0042300
  ATP + Oxaloacetate <=> ADP + CO2 + Phosphoenolpyruvate
Enolase (EC 4.2.1.11)
  genes: ORGLA03G0101800, LOC127767065 (ORGLA03G0113500), ORGLA06G0023200, ORGLA09G0060100, ORGLA10G0028300
  2-Phospho-D-glycerate <=> H2O + Phosphoenolpyruvate
Pyruvate,phosphate dikinase (EC 2.7.9.1)
  genes: LOC127768744 (ORGLA03G0208500), ORGLA05G0139100
  ATP + Phosphate + Pyruvate <=> PPi + AMP + Phosphoenolpyruvate + H+
NADP-dependent malic enzyme (EC 1.1.1.40)
  genes: LOC127778863 (ORGLA01G0053900), ORGLA01G0241300, LOC127776919 (ORGLA01G0249000), LOC127763318 (ORGLA02G0232600), LOC127774987 (ORGLA05G0051000)
  NADP + L-Malate <=> NADPH + CO2 + Pyruvate
Malate dehydrogenase (EC 1.1.1.37)
  genes: LOC127752694 (ORGLA01G0199700), LOC127777499 (ORGLA01G0298600), LOC127775022 (ORGLA05G0231000), LOC127782772 (ORGLA08G0138300), LOC127757775 (ORGLA12G0170600)
  NAD + L-Malate <=> NADH + Oxaloacetate + H+
Glycerol-3-phosphate dehydrogenase [NAD+] (EC 1.1.1.8)
  genes: LOC127771344 (ORGLA01G0280500), LOC127755053 (ORGLA01G0372300), ORGLA01G0391900, LOC127772575 (ORGLA05G0186500)
  NAD + Glycerol-3-phosphate <=> NADH + H+ + Glycerone-phosphate
Fructose-bisphosphate aldolase class I (EC 4.1.2.13)
  genes: LOC127754413 (ORGLA01G0010700), LOC127763201 (ORGLA01G0349400), LOC127773966 (ORGLA05G0137300), ORGLA06G0170800, LOC127781437 (ORGLA08G0008200), LOC127786232 (ORGLA10G0026900), LOC127754476 (ORGLA11G0042300)
  beta-D-Fructose 1,6-bisphosphate <=> Glycerone-phosphate + Glyceraldehyde3-phosphate
  Sedoheptulose 1,7-bisphosphate <=> Glycerone-phosphate + D-Erythrose4-phosphate
Triosephosphate isomerase (EC 5.3.1.1)
  genes: LOC127778434 (ORGLA01G0026400), LOC127784397 (ORGLA09G0139000)
  Glyceraldehyde3-phosphate <=> Glycerone-phosphate
Non-phosphorylating glyceraldehyde-3-phosphate dehydrogenase (NADP) (EC 1.2.1.9)
  genes: LOC127781875 (ORGLA08G0140800)
  H2O + NADP + Glyceraldehyde3-phosphate => NADPH + 2 H+ + 3-Phosphoglycerate
Phosphoglycerate kinase (EC 2.7.2.3)
  genes: ORGLA01G0279500, LOC127764183 (ORGLA02G0048600), ORGLA05G0186900, LOC127777502 (ORGLA06G0203000)
  ATP + 3-Phosphoglycerate <=> ADP + 1,3-Bisphospho-D-glycerate
NAD-dependent glyceraldehyde-3-phosphate dehydrogenase (EC 1.2.1.12)
  genes: LOC127763583 (ORGLA02G0050200), LOC127763050 (ORGLA02G0198200), ORGLA03G0021100, ORGLA04G0118700, LOC127769978 (ORGLA04G0137400), LOC127775543 (ORGLA06G0202000), ORGLA08G0010000
  NAD + Phosphate + Glyceraldehyde3-phosphate <=> NADH + H+ + 1,3-Bisphospho-D-glycerate
NADPH-dependent glyceraldehyde-3-phosphate dehydrogenase (EC 1.2.1.13)
  genes: ORGLA03G0021100, ORGLA04G0118700
  NADP + Phosphate + Glyceraldehyde3-phosphate <=> NADPH + H+ + 1,3-Bisphospho-D-glycerate
Hexokinase (EC 2.7.1.1)
  genes: ORGLA01G0054400, LOC127775561 (ORGLA01G0248100), LOC127755033 (ORGLA01G0372600), ORGLA04G0272200, LOC127773788 (ORGLA05G0051300), LOC127773288 (ORGLA05G0204400), ORGLA07G0109200
  ATP + beta-D-Glucose <=> ADP + H+ + beta-D-Glucose 6-phosphate
  ATP + MANNOSE <=> ADP + H+ + D-mannose-6-phosphate
  ATP + alpha-D-Galactose <=> ADP + H+ + D-Galactose 1-phosphate
  ATP + alpha-D-Glucose <=> ADP + H+ + alpha-D-Glucose 6-phosphate
  ATP + beta-D-Fructose <=> ADP + H+ + beta-D-Fructose 6-phosphate
Glucose-6-phosphate isomerase (EC 5.3.1.9)
  genes: ORGLA08G0157900
  beta-D-Glucose 6-phosphate <=> D-fructose-6-phosphate
  alpha-D-Glucose 6-phosphate <=> beta-D-Fructose 6-phosphate
Glycerol-3-phosphate dehydrogenase (EC 1.1.5.3)
  genes: ORGLA04G0035600
  Glycerol-3-phosphate + Ubiquinone-8 => Glycerone-phosphate + Ubiquinol-8
Pyrophosphate-dependent fructose 6-phosphate-1-kinase (EC 2.7.1.90)
  genes: LOC127763870 (ORGLA02G0256000), LOC127777159 (ORGLA06G0088200), ORGLA06G0117700
  PPi + beta-D-Fructose 6-phosphate <=> Phosphate + H+ + beta-D-Fructose 1,6-bisphosphate
Fructose-1,6-bisphosphatase, type I (EC 3.1.3.11)
  genes: ORGLA01G0322800, ORGLA03G0114200, LOC127774321 (ORGLA05G0155400), LOC127776042 (ORGLA06G0200400)
  H2O + beta-D-Fructose 1,6-bisphosphate <=> Phosphate + beta-D-Fructose 6-phosphate
6-phosphofructokinase (EC 2.7.1.11)
  genes: ORGLA01G0405600, LOC127769429 (ORGLA04G0126100), LOC127774111 (ORGLA05G0205200), LOC127783292 (ORGLA08G0139600), ORGLA09G0075300, LOC127785274 (ORGLA09G0107500), LOC127752546 (ORGLA10G0080900)
  ATP + beta-D-Fructose 6-phosphate <=> ADP + H+ + beta-D-Fructose 1,6-bisphosphate

Class: Central Carbon

MetaCyc pathways covered: gluconeogenesis I; glycolysis I (from glucose 6-phosphate); glycolysis IV (plant cytosol); glycolysis II (from fructose 6-phosphate); glycerol-3-phosphate shuttle